MapMan bin: Protein biosynthesis > mRNA quality control > Exon Junction complex (EJC) > core components > component Y14
Species: Malus domestica
Database: MapMan bin assignment (PLAZA 5.0)
Identifier: 17.3.1.1.3
Parent bin: Protein biosynthesis > mRNA quality control > Exon Junction complex (EJC) > core components

Genes assigned to this bin (3):
- MD12G1080200
- MD11G1189700
- MD03G1171900
